Organism: Amnibacterium setariae. Proteins placed by automatic annotation (unreviewed entries).

Sub-pathway: (R)-pantoate from 3-methyl-2-oxobutanoate
Step 1 of 2: 3-methyl-2-oxobutanoate hydroxymethyltransferase (EC 2.1.2.11). Genes: panB (D1781_11475, A0A3A1TWC8)
  (6R)-5,10-methylene-5,6,7,8-tetrahydrofolate + 3-methyl-2-oxobutanoate + H2O = 2-dehydropantoate + (6S)-5,6,7,8-tetrahydrofolate [RHEA:11824]
Step 2 of 2: 2-dehydropantoate 2-reductase (EC 1.1.1.169). Genes: D1781_07220 (A0A3A1UDF3)
  (R)-pantoate + NADP(+) = 2-dehydropantoate + NADPH + H(+) [RHEA:16233]

Sub-pathway: (R)-pantothenate from (R)-pantoate and beta-alanine
Step 1 of 1: pantoate--beta-alanine ligase (AMP-forming) (EC 6.3.2.1). Genes: panC (D1781_02005, A0A3A1U147)
  (R)-pantoate + beta-alanine + ATP = (R)-pantothenate + AMP + diphosphate + H(+) [RHEA:10912]

Pathway: (R)-pantothenate biosynthesis (cofactor biosynthesis) in Amnibacterium setariae.
